UDP-N-acetyl-alpha-D-glucosamine biosynthesis in Woeseia oceani

Class: Nucleotide-sugar biosynthesis. Proteins placed by automatic annotation (unreviewed entries).

Sub-pathway: UDP-N-acetyl-alpha-D-glucosamine from N-acetyl-alpha-D-glucosamine 1-phosphate
Step 1 of 1: UDP-N-acetylglucosamine diphosphorylase (EC 2.7.7.23); glucosamine-1-phosphate N-acetyltransferase (EC 2.3.1.157). Genes: glmU (BA177_00305, A0A193LK04)
  N-acetyl-alpha-D-glucosamine 1-phosphate + UTP + H(+) = UDP-N-acetyl-alpha-D-glucosamine + diphosphate [RHEA:13509]
  alpha-D-glucosamine 1-phosphate + acetyl-CoA = N-acetyl-alpha-D-glucosamine 1-phosphate + CoA + H(+) [RHEA:13725]
